# Nr5a1
Organism: Mus musculus (translated from human by orthology)
Evidence: text mining, prediction, high-throughput screens or automatic expansion of pathway diagrams; not curated as such by hand
Identifier: P33242
Protein name: Steroidogenic factor 1

Text-mined or predicted regulation:
- Cdk1 (Cyclin-dependent kinase 1) acts on Nr5a1 [NetworKIN; PMID 17570479]
- Gsk3b (Glycogen synthase kinase-3 beta) acts on Nr5a1 [NetworKIN; PMID 17570479]
- Mapk14 (Mitogen-activated protein kinase 14) acts on Nr5a1 [NetworKIN; PMID 17570479]
- Nr5a1 (Steroidogenic factor 1) induces transcription of Nr5a1 [ExTRI; PMID 10231566, 10684809, 10965053, 11471148, 16574255, 22128023, 7706291, 9801462]
- Tcf21 represses transcription of Nr5a1 [GEREDB; PMID 11287187, 15289436]
- Ar (Androgen receptor) induces transcription of Nr5a1 [ExTRI; PMID 9801462]
- Dmrt1 (Doublesex- and mab-3-related transcription factor 1) induces transcription of Nr5a1 [ExTRI; PMID 20056824]
- Transcription factors without a cited paper, each regulates transcription of Nr5a1: Creb1, Fli1 [RegNetwork, TRED, DoRothEA confidence D]; Ctcf, Egr1, Hnf4a, Tfap2c [PAZAR, DoRothEA confidence D]; E2f6, Ep300, Gata2, Hey1, Max, Nfya, Nfyb, Tbp, Yy1, Zbtb7a [ENCODE-distal]
- Phosphorylation at Ser203 by Cdk1 [KEA; PMID 17570479]; Gsk3b [KEA; PMID 17570479]; Mapk14 [KEA; PMID 17570479]